A KEGG organism pathway
Organism: Semicossyphus pulcher (California sheephead) (Eukaryotes > Animals > Fishes > other Teleostei)
Derived from the reference map by orthology, which does not show that the pathway is active here.

## Reaction sequence 1
1. alpha-D-Glucose => alpha-D-Glucose 6-phosphate. ATP + alpha-D-Glucose <=> ADP + alpha-D-Glucose 6-phosphate (R01786, EC 2.7.1.1, 2.7.1.2). Catalysed by hexokinase: 138595241, hk1 (138599534); glucokinase: gck (138610134). Alternatively: alpha-D-Glucose + ADP <=> alpha-D-Glucose 6-phosphate + AMP (R09085, EC 2.7.1.147). Catalysed by ADP-dependent glucokinase: adpgk2 (138588452), adpgk (138613079).
2. alpha-D-Glucose 6-phosphate <=> D-Fructose 6-phosphate (R13199, EC 5.3.1.9). Catalysed by glucose-6-phosphate isomerase: gpib (138600709), gpia (138612528).
3. D-Fructose 6-phosphate => D-Fructose 1,6-bisphosphate. ATP + D-Fructose 6-phosphate <=> ADP + D-Fructose 1,6-bisphosphate (R00756, EC 2.7.1.11). Catalysed by 6-phosphofructokinase 1: pfkma (138589335), pfkla (138592895), pfkpa (138596066), pfkmb (138605326), 138612207.
4. D-Fructose 1,6-bisphosphate <=> Glycerone phosphate + D-Glyceraldehyde 3-phosphate (R01068, EC 4.1.2.13). Catalysed by fructose-bisphosphate aldolase, class I: aldoab (138593324), aldocb (138595963), aldoca (138596828), aldob (138598051).
5. Glycerone phosphate <=> D-Glyceraldehyde 3-phosphate. D-Glyceraldehyde 3-phosphate <=> Glycerone phosphate (R01015, EC 5.3.1.1). Catalysed by triosephosphate isomerase (TIM): tpi1b (138584085), 138608558.
6. D-Glyceraldehyde 3-phosphate <=> 3-Phospho-D-glyceroyl phosphate. D-Glyceraldehyde 3-phosphate + Orthophosphate + NAD+ <=> 3-Phospho-D-glyceroyl phosphate + NADH + H+ (R01061, EC 1.2.1.12). Catalysed by glyceraldehyde 3-phosphate dehydrogenase (phosphorylating): gapdh (138584339), 138608305; glyceraldehyde-3-phosphate dehydrogenase (phosphorylating), spermatogenic: gapdhs (138584546).
7. 3-Phospho-D-glyceroyl phosphate <=> 3-Phospho-D-glycerate. ATP + 3-Phospho-D-glycerate <=> ADP + 3-Phospho-D-glyceroyl phosphate (R01512, EC 2.7.2.3). Catalysed by phosphoglycerate kinase: pgk1 (138599869).
8. 3-Phospho-D-glycerate <=> 2-Phospho-D-glycerate. 2-Phospho-D-glycerate <=> 3-Phospho-D-glycerate (R01518, EC 5.4.2.11). Catalysed by 2,3-bisphosphoglycerate-dependent phosphoglycerate mutase: 138588948, pgam1b (138595234), pgam2 (138601954); bisphosphoglycerate/phosphoglycerate mutase: bpgm (138612828).
9. 2-Phospho-D-glycerate <=> Phosphoenolpyruvate. 2-Phospho-D-glycerate <=> Phosphoenolpyruvate + H2O (R00658, EC 4.2.1.11). Catalysed by enolase 1/2/3: 138583814, eno1a (138589337), eno3 (138600687), eno1b (138605518), 138608449.
10. Phosphoenolpyruvate => Pyruvate. ATP + Pyruvate <=> ADP + Phosphoenolpyruvate (R00200, EC 2.7.1.40). Catalysed by pyruvate kinase: pklr (138583775), pkma (138593837), pkmb (138612459).

## Reaction sequence 2
1. Pyruvate + Thiamin diphosphate => 2-(alpha-Hydroxyethyl)thiamine diphosphate. Pyruvate + Thiamin diphosphate <=> 2-(alpha-Hydroxyethyl)thiamine diphosphate + CO2 (R00014, EC 1.2.4.1). Catalysed by pyruvate dehydrogenase E1 component subunit alpha: pdha1a (138594502), pdha1b (138595946); pyruvate dehydrogenase E1 component subunit beta: pdhb (138606549).
2. 2-(alpha-Hydroxyethyl)thiamine diphosphate + Enzyme N6-(lipoyl)lysine <=> [Dihydrolipoyllysine-residue acetyltransferase] S-acetyldihydrolipoyllysine + Thiamin diphosphate (R03270, EC 1.2.4.1). Catalysed by pyruvate dehydrogenase E1 component subunit alpha: pdha1a, pdha1b; pyruvate dehydrogenase E1 component subunit beta: pdhb.
3. [Dihydrolipoyllysine-residue acetyltransferase] S-acetyldihydrolipoyllysine <=> Acetyl-CoA + Enzyme N6-(dihydrolipoyl)lysine. Acetyl-CoA + Enzyme N6-(dihydrolipoyl)lysine <=> CoA + [Dihydrolipoyllysine-residue acetyltransferase] S-acetyldihydrolipoyllysine (R02569, EC 2.3.1.12). Catalysed by pyruvate dehydrogenase E2 component (dihydrolipoyllysine-residue acetyltransferase): dlat (138602462).
Alternative to steps 1-3: Pyruvate => Acetyl-CoA. Pyruvate + CoA + NAD+ <=> Acetyl-CoA + CO2 + NADH + H+ (R00209, EC 1.2.1.104). Catalysed by pyruvate dehydrogenase E1 component subunit alpha: pdha1a, pdha1b; pyruvate dehydrogenase E1 component subunit beta: pdhb; dihydrolipoyl dehydrogenase: dldh (138612484); pyruvate dehydrogenase E2 component (dihydrolipoyllysine-residue acetyltransferase): dlat.
4. Enzyme N6-(dihydrolipoyl)lysine <=> Enzyme N6-(lipoyl)lysine. Enzyme N6-(dihydrolipoyl)lysine + NAD+ <=> Enzyme N6-(lipoyl)lysine + NADH + H+ (R07618, EC 1.8.1.4). Catalysed by dihydrolipoyl dehydrogenase: dldh.

## Further reactions
D-Fructose 1,6-bisphosphate => D-Fructose 6-phosphate. D-Fructose 1,6-bisphosphate + H2O <=> D-Fructose 6-phosphate + Orthophosphate (R00762, EC 3.1.3.11). Catalysed by fructose-1,6-bisphosphatase I: 138602068, 138609993, fbp2 (138610102).
alpha-D-Glucose <=> beta-D-Glucose (R01602, EC 5.1.3.3). Catalysed by aldose 1-epimerase: galm (138588818).
beta-D-Glucose => beta-D-Glucose 6-phosphate. ATP + beta-D-Glucose <=> ADP + beta-D-Glucose 6-phosphate (R01600, EC 2.7.1.1, 2.7.1.2). Catalysed by hexokinase: 138595241, hk1; glucokinase: gck.
beta-D-Glucose <=> beta-D-Glucose 6-phosphate. beta-D-Glucose + ADP <=> beta-D-Glucose 6-phosphate + AMP (R09086, EC 2.7.1.147). Catalysed by ADP-dependent glucokinase: adpgk2, adpgk.
alpha-D-Glucose 6-phosphate => alpha-D-Glucose. alpha-D-Glucose 6-phosphate + H2O <=> alpha-D-Glucose + Orthophosphate (R01788, EC 3.1.3.9). Catalysed by glucose-6-phosphatase: 138592382, g6pc1a.2 (138593356), g6pc1a.1 (138593359), g6pc3 (138593916).
alpha-D-Glucose 6-phosphate <=> beta-D-Glucose 6-phosphate (R02739, EC 5.3.1.9). Catalysed by glucose-6-phosphate isomerase: gpib, gpia.
alpha-D-Glucose 6-phosphate <=> beta-D-Fructose 6-phosphate (R02740, EC 5.3.1.9). Catalysed by glucose-6-phosphate isomerase: gpib, gpia.
3-Phospho-D-glyceroyl phosphate <=> 2,3-Bisphospho-D-glycerate (R01662, EC 5.4.2.4). Catalysed by bisphosphoglycerate/phosphoglycerate mutase: bpgm.
2,3-Bisphospho-D-glycerate <=> 3-Phospho-D-glycerate. 2,3-Bisphospho-D-glycerate + Protein histidine <=> 3-Phospho-D-glycerate + Protein N(tau)-phospho-L-histidine (R01516, EC 5.4.2.11). Catalysed by bisphosphoglycerate/phosphoglycerate mutase: bpgm.
2,3-Bisphospho-D-glycerate => 2-Phospho-D-glycerate. 2,3-Bisphospho-D-glycerate + H2O <=> 2-Phospho-D-glycerate + Orthophosphate (R09532, EC 3.1.3.80). Catalysed by multiple inositol-polyphosphate phosphatase / 2,3-bisphosphoglycerate 3-phosphatase: 138588582, 138588953, minpp1b (138593331).
Acetate => Acetyl-CoA. ATP + Acetate + CoA <=> AMP + Diphosphate + Acetyl-CoA (R00235, EC 6.2.1.1). Catalysed by acetyl-CoA synthetase: 138588850, acss2 (138589489), 138610889, acss2l (138611372).
Acetaldehyde <=> Acetate. Acetaldehyde + NAD+ + H2O <=> Acetate + NADH + H+ (R00710, EC 1.2.1.3). Catalysed by aldehyde dehydrogenase (NAD+): 138583794, aldh3a2b (138597647), aldh16a1 (138602739), 138604588, 138604592; aldehyde dehydrogenase family 9 member A1: aldh9a1a.1 (138607339), aldh9a1b (138611469); aldehyde dehydrogenase family 7 member A1: aldh7a1 (138607379).
Acetaldehyde <=> Acetate. Acetaldehyde + NADP+ + H2O <=> Acetate + NADPH + H+ (R00711, EC 1.2.1.5). Catalysed by aldehyde dehydrogenase (NAD(P)+): aldh3b1 (138604072), aldh3b4 (138610783).
(S)-Lactate <=> Pyruvate. (S)-Lactate + NAD+ <=> Pyruvate + NADH + H+ (R00703, EC 1.1.1.27). Catalysed by L-lactate dehydrogenase: ldhba (138599260), ldhbb (138612492), ldha (138613481).
Ethanol <=> Acetaldehyde. Ethanol + NADP+ <=> Acetaldehyde + NADPH + H+ (R00746, EC 1.1.1.2). Catalysed by alcohol dehydrogenase (NADP+): akr1a1b (138607073), akr1a1a (138610269).
Ethanol <=> Acetaldehyde. Ethanol + NAD+ <=> Acetaldehyde + NADH + H+ (R00754, EC 1.1.1.1). Catalysed by S-(hydroxymethyl)glutathione dehydrogenase / alcohol dehydrogenase: 138597891, 138597997.
D-Glucose 1-phosphate <=> alpha-D-Glucose 6-phosphate (R00959, EC 5.4.2.2). Catalysed by phosphoglucomutase: pgm1 (138607253), 138611549; phosphoglucomutase / phosphopentomutase: pgm2 (138594652).

This pathway is Glycolysis / Gluconeogenesis - Semicossyphus pulcher (California sheephead).
KEGG pathway spul00010
Class: Metabolism > Carbohydrate metabolism

## Modules complete in this genome
Glycolysis, core module involving three-carbon compounds (M00002)
Gluconeogenesis, oxaloacetate => fructose-6P (M00003)
Glycolysis (Embden-Meyerhof pathway), glucose => pyruvate (M00001)
Pyruvate oxidation, pyruvate => acetyl-CoA (M00307)
